Organism: Rattus norvegicus (translated from human by orthology)
Evidence: text mining, prediction, high-throughput screens or automatic expansion of pathway diagrams; not curated as such by hand

Text-mined or predicted regulation:
1. Transcription factors without a cited paper, each regulates transcription of [this gene product]: A0A8I5ZMQ8, Egr1, Foxa1, Hnf4a [PAZAR, DoRothEA confidence D]

Target: A6KCE6
Identifier: A6KCE6